A KEGG organism pathway
Organism: Polaromonas naphthalenivorans (Prokaryotes > Bacteria > Betaproteobacteria > Polaromonas)
Projected from a reference pathway through KEGG orthologs, so not all of it need apply to this organism.

[Genes]
Pnap_0481: Exonuclease, RNase T and DNA polymerase III [K02342; EC 2.7.7.7]
Pnap_2284: DNA polymerase III, epsilon subunit [K02342; EC 2.7.7.7]
Pnap_4120: DNA-directed DNA polymerase [K02342; EC 2.7.7.7]
Pnap_2925: DNA polymerase III, alpha subunit [K02337; EC 2.7.7.7]
Pnap_1670: DNA polymerase III, subunits gamma and tau [K02343; EC 2.7.7.7]
Pnap_1949: DNA-directed DNA polymerase [K02341; EC 2.7.7.7]
Pnap_3769: DNA polymerase III, delta subunit [K02340; EC 2.7.7.7]
Pnap_2168: DNA polymerase III, chi subunit [K02339; EC 2.7.7.7]
Pnap_4118: DNA polymerase III, beta subunit [K02338; EC 2.7.7.7]
Pnap_4305: DNA polymerase III beta subunit family protein [K02338; EC 2.7.7.7]
Pnap_2391: primary replicative DNA helicase [K02314; EC 5.6.2.3]
Pnap_1605: DNA primase [K02316; EC 2.7.7.101]
Pnap_3819: single-strand binding protein [K03111]
Pnap_4323: single-strand binding protein [K03111]
Pnap_1680: RNase HI [K03469; EC 3.1.26.4]
Pnap_1772: RNase HII [K03470; EC 3.1.26.4]
Pnap_1478: DNA polymerase I [K02335; EC 2.7.7.7]
Pnap_1816: DNA ligase, NAD-dependent [K01972; EC 6.5.1.2]

This pathway is DNA replication - Polaromonas naphthalenivorans.
KEGG pathway pna03030
Class: Genetic Information Processing > Replication and repair
